Urea cycle in Phallusia mammillata

Class: Nitrogen metabolism. Proteins placed by automatic annotation (unreviewed entries).

Sub-pathway: (N(omega)-L-arginino)succinate from L-aspartate and L-citrulline
Step 1 of 1: argininosuccinate synthase (EC 6.3.4.5). Genes: Ass1 (A0A6F9D7R7)
  L-citrulline + L-aspartate + ATP = 2-(N(omega)-L-arginino)succinate + AMP + diphosphate + H(+) [RHEA:10932]
